Calvin cycle in Gossypium lobatum

Class: Carbohydrate biosynthesis. Proteins placed by automatic annotation (unreviewed entries).

Member: phosphoribulokinase (EC 2.7.1.19). Genes: Golob_023778 (A0A7J8LKQ6), Golob_008667 (A0A7J8MG46)
  D-ribulose 5-phosphate + ATP = D-ribulose 1,5-bisphosphate + ADP + H(+) [RHEA:19365]
